4-aminobutanoate degradation IV

Organism: Trifolium pratense
Source: RedcloverCyc enzyme list, placed on PMN pathways by enzyme name (computationally predicted pathway/genome database)

Reactions in order:
1. 4-aminobutanoate + pyruvate => succinate semialdehyde + L-alanine (EC 2.6.1.96; RXN-6902)
   enzyme: gamma aminobutyrate transaminase, encoded by TP57577_TGAC_V2_GENE35755, TP57577_TGAC_V2_GENE21260, TP57577_TGAC_V2_GENE29639, TP57577_TGAC_V2_GENE16133
2. succinate semialdehyde + H2O + NAD+ => succinate + NADH + 2 H+ (EC 1.2.1.24; SUCCINATE-SEMIALDEHYDE-DEHYDROGENASE-RXN)
   enzyme: succinate semialdehyde dehydrogenase (NAD+), encoded by TP57577_TGAC_V2_GENE28436

Genes (5): TP57577_TGAC_V2_GENE35755, TP57577_TGAC_V2_GENE21260, TP57577_TGAC_V2_GENE29639, TP57577_TGAC_V2_GENE16133, TP57577_TGAC_V2_GENE28436

Identifier: PWY-6473
Synonyms: GABA metabolism during fruit ripening; 4-aminobutyrate degradation IV; 4-aminobutanoic acid degradation IV
Pathway class: 4-Aminobutanoate Degradation
Evidence in the reference record: computational

Summary (from the reference record of this pathway):
General background: 4-aminobutyrate (syn. γ-aminobutyrate - GABA), a non-protein amino acid represents an important component of the free amino acid pool in plants [PMID 10529826]. It has been demonstrated that GABA is involved in many physiological incidents in plants such as stress protection, contribution to C:N balance, regulation of cytosolic pH, defense against pathogens, and a role of osmoregulation in the cell (for comprehensive review see [PMID 15003233]. In addition a new role has been attributed to GABA, the role of a signaling compound involved in plant glutamate regulation [PMID 14624837] [PMID 15003233]. About the pathway: The degradation of γ:-aminobutyrate (also referred to as GABA shunt) comprises basically three enzymatic steps, a decarboyxlation step from glutamate (compare L-glutamate degradation IV), a transamination step that converts GABA into succinic semialdehyde followed by a dehydrogenase that forms succinate. Succinate than may enter the TCA cycle II (plants and fungi) which is a central component of carbohydrate metabolism. The following enzyme, succinic semialdehyde dehydrogenase (SSADH) can catalyze the turnover of the semialdehyde to succinate either using NAD or NADP as cofactors. So far only the NAD-dependent succinic semialdehyde dehydrogenase has been identified and characterized in <Arabidopsis thaliana [PMID 12740438] [PMID 10517851]. Arabiodpsis mutants deficient in SSADH are characterized by the accumulation of reactive oxygen intermediates (ROI) that causes necrotic lesions and dwarfism. Moreover these plants accumulate γ-hydroxybutyrate a side product which may be the reason for observed aberrant phenotypes indicating a possible relationship between GABA shunt and the occurrence of ROI [PMID 15642352]. About This Pathway 4-aminobutanoate is a neurotransmitter inhibitor and is known to lower the blood pressure in humans [PMID 12627188]. The foods containing 4-aminobutanoate or GABA receives a lot of attention due to their known human health benefits. Wheat germ, wine and chocolate are some of the food products containing 4-aminobutanoate. Several plants synthesize GABA under stress conditions such as anaerobic conditions, low pH, low or high temperatures, darkness, and mechanical manipulation. GABA in plants provides protection against oxidative stress, and is also involved in pollen growth and development. Solanum lycopersicum plants have relatively higher levels of GABA [PMID 17955994], the molecular mechanism underlying GABA accumulation and catabolism is only now being revealed with several enzymes in this pathways being cloned and characterized [PMID 18713763]. It is currently assumed that the main GABA transaminase in plants utilizes pyruvate rather than 2-ketoglutarate. In Arabidopsis thaliana, only the AT3G22200-LER gene, which encodes a pyruvate-dependent transminase (GABA-TP), have been isolated. In an in vitro study, recombinant Arabidopsis GABA-TP used pyruvate and glyoxylate but not 2;-ketoglutarate as an amine acceptor. The GABA contents in flowers of an Arabidopsis GABA-TP-disrupted mutant were 100-fold higher than those measured in wild-type plants [PMID 12859897]. Transaminase activity has also been studied in soybean seeds, rice roots, tobacco leaves, radish mature leaves, tomato leaves and potato tubers, and in all of these cases, pyruvate-dependent activities were 1.2-19 times higher than 2-ketoglutarate-dependent activities [PMID 16658005, 16663565]. The dehydrogenases studied from plants so far appear to prefer NAD [PMID 18713763].
